One subsystem of EMBL GEMs Lactobacillus parafarraginis DSM 18390 JCM 14109, a genome-scale metabolic model of Lactobacillus parafarraginis DSM 18390 JCM 14109: 6 reactions and 3 genes.
The model file names no subsystems; reactions are grouped by the subsystem or pathway that their identifiers have in BiGG, VMH, KEGG or MetaCyc, so a group may be only a fragment of its pathway.

- NAD+ + R R 2 3 Butanediol <-> H+ + NADH + R Acetoin in the cytosol. R R  butanediol dehydrogenase (EC 1.1.1.4), encoded by WP_054735410.1.
- NAD+ + R Acetoin -> H+ + NADH + Diacetyl in the cytosol. Acetoin dehydrogenase (EC 1.1.1.303), encoded by WP_054735926.1.
- NADP+ + R Acetoin -> H+ + NADPH + Diacetyl in the cytosol. Acetoin dehydrogenase, encoded by WP_054735926.1.
- ATP + Butyrate (n-C4:0) -> ADP + Butanoyl phosphate in the cytosol. Butyrate kinase (EC 2.7.2.7), no gene assigned.
- Butanoyl-CoA + Phosphate <-> CoA + Butanoyl phosphate in the cytosol. Phosphate butyryltransferase (EC 2.3.1.19), encoded by WP_054735023.1.
- CO2 + H2O <-> H+ + Bicarbonate in the cytosol. HCO3 equilibration reaction (EC 4.2.1.1), spontaneous (no gene).

Genes: WP_054735926.1, WP_054735410.1, WP_054735023.1

Subsystem: Butanoate metabolism